L-tyrosine biosynthesis in Oceanimonas doudoroffii

Class: Amino-acid biosynthesis. Proteins placed by automatic annotation (unreviewed entries).

Other members. Genes: tyrA (B6S08_06910, A0A233RIJ9)
